7,8-dihydroneopterin triphosphate biosynthesis in Slackia equolifaciens

Class: Cofactor biosynthesis. Proteins placed by automatic annotation (unreviewed entries).

Sub-pathway: 7,8-dihydroneopterin triphosphate from GTP
Step 1 of 1: GTP cyclohydrolase I (EC 3.5.4.16). Genes: folE (DMP06_08530, A0A3N0AV80)
  GTP + H2O = 7,8-dihydroneopterin 3'-triphosphate + formate + H(+) [RHEA:17473]
